A KEGG organism pathway
Organism: Lepeophtheirus salmonis (salmon louse) (Eukaryotes > Animals > other Arthropods > Crustaceans)
The steps and any description are KEGG's general ones. This genome's genes are matched to them by orthology.

## Reactions
  (1R,2S)-Naphthalene 1,2-oxide => (1R)-Hydroxy-(2R)-glutathionyl-1,2-dihydronaphthalene. (1R,2S)-Naphthalene 1,2-oxide + Glutathione <=> (1R)-Hydroxy-(2R)-glutathionyl-1,2-dihydronaphthalene (R07002, EC 2.5.1.18). Catalysed by glutathione S-transferase: 121118427, 121118635, 121123135, 121123939, 121128255, 121129103, 121129124, 121129134, 121129255, 121132538; glutathione S-transferase kappa 1: 121126169.
  1,2-Dihydronaphthalene-1,2-diol => Naphthalene-1,2-diol. 1,2-Dihydronaphthalene-1,2-diol + NADP+ <=> Naphthalene-1,2-diol + NADPH + H+ (R07015, EC 1.3.1.20). Catalysed by dihydrodiol dehydrogenase / D-xylose 1-dehydrogenase (NADP): 121117352, 121117435.
  (1S,2R)-Naphthalene 1,2-oxide => (1R)-Glutathionyl-(2R)-hydroxy-1,2-dihydronaphthalene. (1S,2R)-Naphthalene 1,2-oxide + Glutathione <=> (1R)-Glutathionyl-(2R)-hydroxy-1,2-dihydronaphthalene (R07003, EC 2.5.1.18). Catalysed by glutathione S-transferase: 121118427, 121118635, 121123135, 121123939, 121128255, 121129103, 121129124, 121129134, 121129255, 121132538; glutathione S-transferase kappa 1: 121126169.
  (1S,2R)-Naphthalene 1,2-oxide => (1S)-Hydroxy-(2S)-glutathionyl-1,2-dihydronaphthalene. (1S,2R)-Naphthalene 1,2-oxide + Glutathione <=> (1S)-Hydroxy-(2S)-glutathionyl-1,2-dihydronaphthalene (R07004, EC 2.5.1.18). Catalysed by glutathione S-transferase: 121118427, 121118635, 121123135, 121123939, 121128255, 121129103, 121129124, 121129134, 121129255, 121132538; glutathione S-transferase kappa 1: 121126169.
  1-Nitronaphthalene-7,8-oxide => 1-Nitro-7-hydroxy-8-glutathionyl-7,8-dihydronaphthalene. 1-Nitronaphthalene-7,8-oxide + Glutathione <=> 1-Nitro-7-hydroxy-8-glutathionyl-7,8-dihydronaphthalene (R07023, EC 2.5.1.18). Catalysed by glutathione S-transferase: 121118427, 121118635, 121123135, 121123939, 121128255, 121129103, 121129124, 121129134, 121129255, 121132538; glutathione S-transferase kappa 1: 121126169.
  1-Nitronaphthalene-7,8-oxide => 1-Nitro-7-glutathionyl-8-hydroxy-7,8-dihydronaphthalene. 1-Nitronaphthalene-7,8-oxide + Glutathione <=> 1-Nitro-7-glutathionyl-8-hydroxy-7,8-dihydronaphthalene (R07024, EC 2.5.1.18). Catalysed by glutathione S-transferase: 121118427, 121118635, 121123135, 121123939, 121128255, 121129103, 121129124, 121129134, 121129255, 121132538; glutathione S-transferase kappa 1: 121126169.
  1-Nitronaphthalene-5,6-oxide => 1-Nitro-5-hydroxy-6-glutathionyl-5,6-dihydronaphthalene. 1-Nitronaphthalene-5,6-oxide + Glutathione <=> 1-Nitro-5-hydroxy-6-glutathionyl-5,6-dihydronaphthalene (R07025, EC 2.5.1.18). Catalysed by glutathione S-transferase: 121118427, 121118635, 121123135, 121123939, 121128255, 121129103, 121129124, 121129134, 121129255, 121132538; glutathione S-transferase kappa 1: 121126169.
  1-Nitronaphthalene-5,6-oxide => 1-Nitro-5-glutathionyl-6-hydroxy-5,6-dihydronaphthalene. 1-Nitronaphthalene-5,6-oxide + Glutathione <=> 1-Nitro-5-glutathionyl-6-hydroxy-5,6-dihydronaphthalene (R07026, EC 2.5.1.18). Catalysed by glutathione S-transferase: 121118427, 121118635, 121123135, 121123939, 121128255, 121129103, 121129124, 121129134, 121129255, 121132538; glutathione S-transferase kappa 1: 121126169.
  Bromobenzene-3,4-oxide => 3,4-Dihydro-3-hydroxy-4-S-glutathionyl bromobenzene. Bromobenzene-3,4-oxide + Glutathione <=> 3,4-Dihydro-3-hydroxy-4-S-glutathionyl bromobenzene (R07069, EC 2.5.1.18). Catalysed by glutathione S-transferase: 121118427, 121118635, 121123135, 121123939, 121128255, 121129103, 121129124, 121129134, 121129255, 121132538; glutathione S-transferase kappa 1: 121126169.
  Bromobenzene-2,3-oxide => 2,3-Dihydro-2-S-glutathionyl-3-hydroxy bromobenzene. Bromobenzene-2,3-oxide + Glutathione <=> 2,3-Dihydro-2-S-glutathionyl-3-hydroxy bromobenzene (R07070, EC 2.5.1.18). Catalysed by glutathione S-transferase: 121118427, 121118635, 121123135, 121123939, 121128255, 121129103, 121129124, 121129134, 121129255, 121132538; glutathione S-transferase kappa 1: 121126169.
  Benzo[a]pyrene-7,8-dihydrodiol => 7,8-Dihydro-7-hydroxy-8-S-glutathionyl-benzo[a]pyrene. Benzo[a]pyrene-7,8-dihydrodiol + Glutathione <=> 7,8-Dihydro-7-hydroxy-8-S-glutathionyl-benzo[a]pyrene + H2O (R07084, EC 2.5.1.18). Catalysed by glutathione S-transferase: 121118427, 121118635, 121123135, 121123939, 121128255, 121129103, 121129124, 121129134, 121129255, 121132538; glutathione S-transferase kappa 1: 121126169.
  Benzo[a]pyrene-4,5-oxide => 4,5-Dihydro-4-hydroxy-5-S-glutathionyl-benzo[a]pyrene. Benzo[a]pyrene-4,5-oxide + Glutathione <=> 4,5-Dihydro-4-hydroxy-5-S-glutathionyl-benzo[a]pyrene (R07083, EC 2.5.1.18). Catalysed by glutathione S-transferase: 121118427, 121118635, 121123135, 121123939, 121128255, 121129103, 121129124, 121129134, 121129255, 121132538; glutathione S-transferase kappa 1: 121126169.
  2,2-Dichloroacetaldehyde => S-(2,2-Dichloro-1-hydroxy)ethyl glutathione. 2,2-Dichloroacetaldehyde + Glutathione <=> S-(2,2-Dichloro-1-hydroxy)ethyl glutathione (R07091, EC 2.5.1.18). Catalysed by glutathione S-transferase: 121118427, 121118635, 121123135, 121123939, 121128255, 121129103, 121129124, 121129134, 121129255, 121132538; glutathione S-transferase kappa 1: 121126169.
  1,1-Dichloroethylene epoxide => 2-(S-Glutathionyl)acetyl chloride. 1,1-Dichloroethylene epoxide + Glutathione <=> 2-(S-Glutathionyl)acetyl chloride + Hydrochloric acid (R07092, EC 2.5.1.18). Catalysed by glutathione S-transferase: 121118427, 121118635, 121123135, 121123939, 121128255, 121129103, 121129124, 121129134, 121129255, 121132538; glutathione S-transferase kappa 1: 121126169.
  2-(S-Glutathionyl)acetyl chloride => 2-(S-Glutathionyl)acetyl glutathione. 2-(S-Glutathionyl)acetyl chloride + Glutathione <=> 2-(S-Glutathionyl)acetyl glutathione + Hydrochloric acid (R07094, EC 2.5.1.18). Catalysed by glutathione S-transferase: 121118427, 121118635, 121123135, 121123939, 121128255, 121129103, 121129124, 121129134, 121129255, 121132538; glutathione S-transferase kappa 1: 121126169.
  Chloroacetyl chloride => S-(2-Chloroacetyl)glutathione. Chloroacetyl chloride + Glutathione <=> S-(2-Chloroacetyl)glutathione + Hydrochloric acid (R07093, EC 2.5.1.18). Catalysed by glutathione S-transferase: 121118427, 121118635, 121123135, 121123939, 121128255, 121129103, 121129124, 121129134, 121129255, 121132538; glutathione S-transferase kappa 1: 121126169.
  Chloral hydrate => Trichloroacetate. Chloral hydrate + NAD+ <=> Trichloroacetate + NADH + H+ (R07104, EC 1.2.1.5). Catalysed by aldehyde dehydrogenase (NAD(P)+): Aldh-III (121125142).
  Trichloroethanol <=> Trichloroethanol glucuronide. Trichloroethanol + UDP-glucuronate <=> Trichloroethanol glucuronide + UDP (R07106, EC 2.4.1.17). Catalysed by glucuronosyltransferase: 121114974, 121116699, 121116701, 121120313, 121123062.
  Trichloroethene => S-(1,2-Dichlorovinyl)glutathione. Trichloroethene + Glutathione <=> S-(1,2-Dichlorovinyl)glutathione + Hydrochloric acid (R07100, EC 2.5.1.18). Catalysed by glutathione S-transferase: 121118427, 121118635, 121123135, 121123939, 121128255, 121129103, 121129124, 121129134, 121129255, 121132538; glutathione S-transferase kappa 1: 121126169.
  2-Bromoacetaldehyde => S-(Formylmethyl)glutathione. 2-Bromoacetaldehyde + Glutathione <=> S-(Formylmethyl)glutathione + Hydrobromic acid (R07116, EC 2.5.1.18). Catalysed by glutathione S-transferase: 121118427, 121118635, 121123135, 121123939, 121128255, 121129103, 121129124, 121129134, 121129255, 121132538; glutathione S-transferase kappa 1: 121126169.
  1,2-Dibromoethane => Glutathione episulfonium ion. 1,2-Dibromoethane + Glutathione + H+ <=> Glutathione episulfonium ion + 2 Hydrobromic acid (R07113, EC 2.5.1.18). Catalysed by glutathione S-transferase: 121118427, 121118635, 121123135, 121123939, 121128255, 121129103, 121129124, 121129134, 121129255, 121132538; glutathione S-transferase kappa 1: 121126169.
  Aflatoxin B1-exo-8,9-epoxide => Aflatoxin B1exo-8,9-epoxide-GSH. Aflatoxin B1-exo-8,9-epoxide + Glutathione <=> Aflatoxin B1exo-8,9-epoxide-GSH (R09409, EC 2.5.1.18). Catalysed by glutathione S-transferase: 121118427, 121118635, 121123135, 121123939, 121128255, 121129103, 121129124, 121129134, 121129255, 121132538; glutathione S-transferase kappa 1: 121126169.
  Links 4-(Methylnitrosamino)-1-(3-pyridyl)-1-butanol and 4-(Methylnitrosamino)-1-(3-pyridyl)-1-butanol glucuronide. 4-(Methylnitrosamino)-1-(3-pyridyl)-1-butanol + UDP-glucuronate <=> 4-(Methylnitrosamino)-1-(3-pyridyl)-1-butanol glucuronide + UDP (R09426, EC 2.4.1.17). Catalysed by glucuronosyltransferase: 121114974, 121116699, 121116701, 121120313, 121123062.
  Links 4-(Methylnitrosamino)-1-(3-pyridyl)-1-butanol and NNAL-N-glucuronide. 4-(Methylnitrosamino)-1-(3-pyridyl)-1-butanol + UDP-glucuronate <=> NNAL-N-glucuronide + UDP (R09427, EC 2.4.1.17). Catalysed by glucuronosyltransferase: 121114974, 121116699, 121116701, 121120313, 121123062.

Name of this pathway: Metabolism of xenobiotics by cytochrome P450 - Lepeophtheirus salmonis (salmon louse)
KEGG pathway lsm00980
Class: Metabolism > Xenobiotics biodegradation and metabolism
